Glyoxylate and dicarboxylate metabolism - Clostridium saccharobutylicum
KEGG pathway csb00630
Organism: Clostridium saccharobutylicum (Prokaryotes > Bacteria > Clostridia > Clostridium)
Projected from a reference pathway through KEGG orthologs, so not all of it need apply to this organism.
Class: Metabolism > Carbohydrate metabolism

Reactions
* Acetyl-CoA => Acetoacetyl-CoA. 2 Acetyl-CoA <=> CoA + Acetoacetyl-CoA (R00238, EC 2.3.1.9). Catalysed by acetyl-CoA C-acetyltransferase: thlA (CLSA_c05080), vraB (CLSA_c28130).
* 2-Phosphoglycolate => Glycolate. 2-Phosphoglycolate + H2O <=> Glycolate + Orthophosphate (R01334, EC 3.1.3.18). Catalysed by phosphoglycolate phosphatase: CLSA_c14730.
* Glycine => L-Serine. 5,10-Methylenetetrahydrofolate + Glycine + H2O <=> Tetrahydrofolate + L-Serine (R00945, EC 2.1.2.1). Catalysed by glycine hydroxymethyltransferase: glyA (CLSA_c27950).
* Citrate <=> cis-Aconitate. Citrate <=> cis-Aconitate + H2O (R01325, EC 4.2.1.3). Catalysed by aconitate hydratase A / 2-methylisocitrate dehydratase: leuC2 (CLSA_c00880).
* cis-Aconitate <=> Isocitrate. Isocitrate <=> cis-Aconitate + H2O (R01900, EC 4.2.1.3). Catalysed by aconitate hydratase A / 2-methylisocitrate dehydratase: leuC2.
* L-Glutamate => L-Glutamine. ATP + L-Glutamate + Ammonia <=> ADP + Orthophosphate + L-Glutamine (R00253, EC 6.3.1.2). Catalysed by glutamine synthetase: glnA1 (CLSA_c11610), glnA2 (CLSA_c25660).
* D-Glycerate => 2-Phospho-D-glycerate. D-Glycerate + ATP <=> 2-Phospho-D-glycerate + ADP (R08572, EC 2.7.1.165). Catalysed by glycerate 2-kinase: glxK (CLSA_c11690).
* 4-Hydroxy-2-oxoglutarate <=> Pyruvate + Glyoxylate (R00470, EC 4.1.3.42). Catalysed by 2-dehydro-3-deoxyphosphogluconate aldolase / (4S)-4-hydroxy-2-oxoglutarate aldolase: dgoA (CLSA_c19510).
